Organism: Rattus norvegicus (translated from human by orthology)

Regulation collected from pathway and interaction resources:
A0A0G2JSI8 regulates transcription of [this gene product] [HTRIdb; PMID 20610535]
Binding partners, no direction known: A0A8I6AAL1 [HINT, IntAct, SPIKE; PMID 16325183, 33961781]; Ccdc136 [HINT, IntAct; PMID 33961781, 25416956]; Cul5 [HINT, IntAct, SPIKE; PMID 16325183, 33961781]; F7F9I0 [HINT, HuRI; PMID 33961781]; Hmbox1 [HINT, HuRI, IntAct; PMID 33961781, 25416956]; Zfand2b [HINT, HuRI; PMID 33961781]

Target: Asb7
Identifier: A0A8I5ZQV9